Organism: Salinicola socius. Proteins placed by automatic annotation (unreviewed entries).

Member: starch synthase (EC 2.4.1.21). Genes: glgA (BTW07_17925, A0A1Q8SN04)
  [(1->4)-alpha-D-glucosyl](n) + ADP-alpha-D-glucose = [(1->4)-alpha-D-glucosyl](n+1) + ADP + H(+) [RHEA:18189]

Pathway: glycogen biosynthesis (glycan biosynthesis) in Salinicola socius.
